NAD phosphorylation and dephosphorylation

Organism: Listeria monocytogenes 10403S
Source: 10403s_RastCyc 1.0.2.1
This pathway was predicted computationally in this organism.

Reactions in order:
1. NADP+ + H2O => NAD+ + phosphate (EC 3.1.3; RXN-5822)
   no enzyme is linked to this step in the database
2. NADP+ [in] + NADH [in] + H+ [out] => NADPH [in] + NAD+ [in] + H+ [in] (EC 1.6.1.2; TRANS-RXN0-277)
   no enzyme is linked to this step in the database
3. NAD+ + ATP => H+ + NADP+ + ADP (EC 2.7.1.23; NAD-KIN-RXN)
   enzyme: NAD kinase (EC 2.7.1.23), encoded by LMRG_02067
   enzyme: NAD kinase (EC 2.7.1.23) homolog, encoded by LMRG_01381

Genes (2): LMRG_02067, LMRG_01381

Identifier: NADPHOS-DEPHOS-PWY
Pathway class: NAD Metabolism
Evidence: computational
